DTDP-L-rhamnose biosynthesis in Marinobacter gudaonensis

Class: Carbohydrate biosynthesis. Proteins placed by automatic annotation (unreviewed entries).

Member: dTDP-4-dehydrorhamnose reductase (EC 1.1.1.133). Genes: SAMN04488073_2879 (A0A1I6HQ62)
  dTDP-beta-L-rhamnose + NADP(+) = dTDP-4-dehydro-beta-L-rhamnose + NADPH + H(+) [RHEA:21796]
